Phenylalanine, tyrosine and tryptophan biosynthesis in Qiania dongpingensis
Subsystem of 2763669.3 (emmamglass/ProbioticsAndWomensHealth), a genome-scale metabolic model of Qiania dongpingensis. It holds 20 reactions and 31 genes.
The model file names no subsystems; reactions are grouped by the subsystem or pathway that their identifiers have in BiGG, VMH, KEGG or MetaCyc, so a group may be only a fragment of its pathway.
The model names genes by KEGG entries, such as vcc:FAZ90_06410. These are probably homologs, not this organism's own genes.

1. L-Arogenate hydro-lyase (decarboxylating), EC 4.2.1.51, 4.2.1.91
   Pretyrosine + H+ -> L-Phenylalanine + H2O + CO2  (cytosol)
   Genes: vcc:FAZ90_06410 or pru:PRU_0284 or paed:G5B38_01345 or cbol:CGC65_28410 or psee:FRP1_12395 or oar:OA238_c11260

2. Dahpsyn-Rxn.N, EC 2.5.1.54, 4.1.2.15
   H2O + Phosphoenolpyruvate + D-Erythrose4-phosphate -> Phosphate + DAHP  (cytosol)
   Genes: cbol:CGC65_17495 or cso:CLS_04360

3. 3-Dehydroquinate-Synthase-Rxn.D, EC 4.2.3.4
   DAHP -> Phosphate + 5-Dehydroquinate  (cytosol)
   Genes: cbol:CGC65_15240

4. 3-DEHYDROQUINATE-DEHYDRATASE-RXN, EC 4.2.1.10
   5-Dehydroquinate <-> 3-Dehydroshikimate + H2O  (cytosol)
   Genes: cdj:BFC22_03045

5. Shikimate 5-Dehydrogenase, EC 1.1.1.25, 1.1.1.282
   Shikimate + NADP <-> NADPH + H+ + 3-Dehydroshikimate  (cytosol)
   Genes: anr:Ana3638_20000 or gfe:Gferi_13480 or psab:PSAB_03830

6. ATP:shikimate 3-phosphotransferase, EC 2.7.1.71
   ATP + Shikimate <-> 3-phosphoshikimate + ADP + H+  (cytosol)
   Genes: cso:CLS_00330 or rho:RHOM_13070

7. 3-Phosphoshikimate 1-Carboxyvinyltransferase, EC 2.5.1.19
   Phosphoenolpyruvate + 3-phosphoshikimate -> Phosphate + 5-O--1-Carboxyvinyl-3-phosphoshikimate  (cytosol)
   Genes: csh:Closa_1662

8. Chorismate Synthase, EC 4.2.3.5
   5-O--1-Carboxyvinyl-3-phosphoshikimate -> Chorismate + Phosphate  (cytosol)
   Genes: eel:EUBELI_00758

9. ANS, EC 4.1.3.27
   L-Glutamine + Chorismate -> Pyruvate + L-Glutamate + H+ + Anthranilate  (cytosol)
   Genes: bhan:CGC63_06845 or anr:Ana3638_14695 or cpy:Cphy_3847

10. ANPRT, EC 2.4.2.18
   Anthranilate + PRPP -> N-5-phosphoribosyl-anthranilate + PPi + H+  (cytosol)
   Genes: cpy:Cphy_3846 or daa:AKL17_1428

11. Pra Isomerase, EC 5.3.1.24
   N-5-phosphoribosyl-anthranilate <-> 1-(2-carboxyphenylamino)-1-deoxyribulose 5-phosphate  (cytosol)
   Genes: byl:A4V09_05855

12. 1-(2-Carboxyphenylamino)-1-deoxy-D-ribulose-5-phosphate, EC 4.1.1.48
   H+ + 1-(2-carboxyphenylamino)-1-deoxyribulose 5-phosphate -> H2O + CO2 + Indoleglycerol phosphate  (cytosol)
   Genes: anr:Ana3638_14710

13. (1S,2R)-1-C-(Indol-3-Yl)Glycerol 3-Phosphate D-Glyceraldehyde-3-Phosphate-Lyase, EC 4.1.2.8, 4.2.1.20
   Indoleglycerol phosphate <-> indol + Glyceraldehyde3-phosphate  (cytosol)
   Genes: bpro:PMF13cell1_04194 or anr:Ana3638_07095 or anr:Ana3638_14725

14. L-Serine hydro-lyase (adding indoleglycerol-phosphate), EC 4.2.1.122, 4.2.1.20
   L-Serine + indol -> L-Tryptophan + H2O  (cytosol)
   Genes: bpro:PMF13cell1_04194 or anr:Ana3638_07095 or anr:Ana3638_14725

15. Chorismate Pyruvate-Lyase (Amino-Accepting; Anthranilate-Forming), EC 4.1.3.27
   NH3 + Chorismate -> H2O + Pyruvate + H+ + Anthranilate  (cytosol)
   Genes: bhan:CGC63_06845 or anr:Ana3638_14695 or cpy:Cphy_3847

16. Chorismate Mutase, EC 5.4.99.5
   Chorismate -> Prephenate  (cytosol)
   Genes: cbol:CGC65_28410 or blab:EYS05_08575

17. Prephenate Dehydratase, EC 4.2.1.51, 4.2.1.91
   Prephenate + H+ -> Phenylpyruvate + H2O + CO2  (cytosol)
   Genes: vcc:FAZ90_06410 or pru:PRU_0284 or paed:G5B38_01345 or cbol:CGC65_28410 or psee:FRP1_12395 or oar:OA238_c11260

18. L-arogenate:2-oxoglutarate aminotransferase, EC 2.6.1.57, 2.6.1.78
   Oxaloacetate + Pretyrosine <-> L-Aspartate + Prephenate  (cytosol)
   Genes: mdv:C5Q96_00430

19. Prephenate Dehydrogenase, EC 1.3.1.12
   NAD + Prephenate -> NADH + CO2 + p-hydroxyphenylpyruvate  (cytosol)
   Genes: rgn:RGna_05420

20. 2-amino-3,7-dideoxy-D-threo-hept-6-ulosonate dehydrogenase (cyclyzing), EC 1.4.1.-, 1.4.1.24
   2-Amino-3,7-dideoxy-D-threo-hept-6-ulosonic acid + H2O + NAD -> NADH + NH3 + H+ + 5-Dehydroquinate  (cytosol)
   Genes: grc:GI584_21530